L-threonine biosynthesis in Thalassovita mangrovi

Class: Amino-acid biosynthesis. Proteins placed by automatic annotation (unreviewed entries).

Sub-pathway: L-threonine from L-aspartate
Step 1 of 5: aspartate kinase (EC 2.7.2.4). Genes: GR167_05925 (A0A6L8LFJ9)
  L-aspartate + ATP = 4-phospho-L-aspartate + ADP [RHEA:23776]
Step 2 of 5: aspartate-semialdehyde dehydrogenase (EC 1.2.1.11). Genes: asd (GR167_09730, A0A6L8LHS8)
  L-aspartate 4-semialdehyde + phosphate + NADP(+) = 4-phospho-L-aspartate + NADPH + H(+) [RHEA:24284]
Step 5 of 5: threonine synthase (EC 4.2.3.1). Genes: GR167_05990 (A0A6L8LFR0)
  O-phospho-L-homoserine + H2O = L-threonine + phosphate [RHEA:10840]

Not placed at a step:
Other members. Genes: GR167_14125 (A0A6L8LSJ3)
